D-mannose degradation

Organism: Ricinus communis
Source: CastorbeanCyc enzyme list, placed on PMN pathways by enzyme name (computationally predicted pathway/genome database)

Identifier: MANNCAT-PWY
Pathway class: D-Mannose-Degradation
Linked pathways: β-D-fructofuranose 6-phosphate -> glycolysis II (from fructose 6-phosphate)
Evidence in the reference record: experimental

Summary (from the reference record of this pathway):
Note: The existence of this pathway has been computationally predicted in more than one plant species. The set of predicted target species can be identified by clicking on the computer icon in the upper right corner of the pathway page and reading the CURATOR11 references. Preliminary reviews by PMN curators, based on various criteria, indicate that the pathway might be relevant in the predicted target species. Nevertheless, experimental evidence to support the existence of this pathway in these species was not found through a literature scan. General Information: There is no convincing evidence for the occurence of free mannose in plants other than during the breakdown of reserve mannans of seeds and the storage mannans of certain vegetative organs. Release of free mannose from storage polymers requires the cooperative activity of α-glycosidases, β-mannanases and β-mannosidases (for review, see ). Nevertheless, D-mannose is a common constituent of carbohydrates and glycoproteins in the cell wall. Following a study of two hexokinases (HKs) in spinach (hexokinases I and II), which were shown to have very low apparent Km values for mannose and high mannokinase activity, it was postulated that those enzymes might contribute to an apparent lack of free mannose in green leaves. In general, mannose is transported into the cell and phosphorylated by HK with an efficiency comparable to glucose. However, the metabolism of α-D-mannose 6-phosphate by either hexose phosphate isomerase (as depicted in this pathway; EC 5.3.1.8) or hexose-6-phosphate dehydrogenase is inefficient (for review, see [PMID 7827498]).

Reaction steps:
1. an [HPr protein]-Nπ-phospho-L-histidine [in] + D-mannopyranose [out] => D-mannopyranose 6-phosphate [in] + an [HPr]-L-histidine [in] (EC 2.7.1.191; TRANS-RXN-165; location: inner membrane (sensu Gram-negative Bacteria))
   no enzyme is linked to this step in the database
2. D-mannopyranose 6-phosphate <=> β-D-fructofuranose 6-phosphate (EC 5.3.1.8; MANNPISOM-RXN)
   enzyme: mannose-6-phosphate isomerase, encoded by 29980.T000001, 30066.T000012

Genes (2): 29980.T000001, 30066.T000012
